Psychrobacter_glaciei_A18_bc62_testmultiplegenomes (TheMEMOLab/SalmonMicrobialGenomeAtlas_SMGA): Pentose phosphate pathway
Organism: Psychrobacter glaciei
8 reactions and 7 genes.
The model file names no subsystems; reactions are grouped by the subsystem or pathway that their identifiers have in BiGG, VMH, KEGG or MetaCyc, so a group may be only a fragment of its pathway.

- ATP + D-Ribose -> H+ + ADP + Alpha-D-Ribose 5-phosphate in the cytosol. ATP D ribose 5 phosphotransferase (EC 2.7.1.15), encoded by Psychrobacter_glaciei_A18_bc62__testmultiplegenomes.RAST.CDS.65.
- ATP + Alpha-D-Ribose 5-phosphate <-> H+ + AMP + 5-Phospho-alpha-D-ribose 1-diphosphate in the cytosol. ATP D ribose 5 phosphate diphosphotransferase (EC 2.7.6.1), encoded by Psychrobacter_glaciei_A18_bc62__testmultiplegenomes.RAST.CDS.2483.
- Alpha-D-Ribose 5-phosphate <-> D-Ribulose 5-phosphate in the cytosol. D ribose 5 phosphate aldose ketose isomerase (EC 5.3.1.6), encoded by Psychrobacter_glaciei_A18_bc62__testmultiplegenomes.RAST.CDS.979.
- D-Ribulose 5-phosphate <-> D-Xylulose 5-phosphate in the cytosol. D Ribulose 5 phosphate 3 epimerase (EC 5.1.3.1), encoded by Psychrobacter_glaciei_A18_bc62__testmultiplegenomes.RAST.CDS.289.
- Glyceraldehyde 3-phosphate + Sedoheptulose 7-phosphate <-> Alpha-D-Ribose 5-phosphate + D-Xylulose 5-phosphate in the cytosol. Sedoheptulose 7 phosphate D glyceraldehyde 3 phosphate glycolaldehyde transferase (EC 2.2.1.1), encoded by Psychrobacter_glaciei_A18_bc62__testmultiplegenomes.RAST.CDS.464.
- H2O + D Glucono 1 5 lactone -> H+ + D-Gluconate in the cytosol. D Glucono 1 5 lactone lactonohydrolase (EC 3.1.1.17), encoded by Psychrobacter_glaciei_A18_bc62__testmultiplegenomes.RAST.CDS.1218.
- Glyceraldehyde 3-phosphate + Sedoheptulose 7-phosphate <-> D-Fructose 6-phosphate + D-Erythrose 4-phosphate in the cytosol. sedoheptulose 7 phosphate D glyceraldehyde 3 phosphate glyceronetransferase (EC 2.2.1.2), encoded by Psychrobacter_glaciei_A18_bc62__testmultiplegenomes.RAST.CDS.1329.
- H+ + ADP + 2-Deoxy-D-ribose 5-phosphate <-> ATP + Deoxyribose in the cytosol. R02750 (EC 2.7.1.15), encoded by Psychrobacter_glaciei_A18_bc62__testmultiplegenomes.RAST.CDS.65.